Organism: Psilopogon haemacephalus. Proteins placed by automatic annotation (unreviewed entries).

Member: adrenodoxin-NADP(+) reductase (EC 1.18.1.6). Genes: Fdxr (PSIHAE_R07840, A0A7K9C6T3)
  2 reduced [adrenodoxin] + NADP(+) + H(+) = 2 oxidized [adrenodoxin] + NADPH [RHEA:42312]
Member: galactosylceramidase (EC 3.2.1.46); glucosylceramidase (EC 3.2.1.45). Genes: Gba_3 (PSIHAE_R06192, A0A7K9C0W3)
  beta-D-glucosyl-N-(9Z-octadecenoyl)-sphing-4E-enine + cholesterol = N-(9Z-octadecenoyl)-sphing-4-enine + cholesteryl 3-beta-D-glucoside [RHEA:58324]
  cholesteryl 3-beta-D-glucoside + H2O = cholesterol + D-glucose [RHEA:11956]
  a beta-D-glucosyl-(1<->1')-N-acylsphing-4-enine + cholesterol = cholesteryl 3-beta-D-glucoside + an N-acylsphing-4-enine [RHEA:58264]
  a beta-D-galactosyl-(1<->1')-N-acylsphing-4-enine + H2O = D-galactose + an N-acylsphing-4-enine [RHEA:14297]
  a beta-D-glucosyl-(1<->1')-N-acylsphing-4-enine + H2O = an N-acylsphing-4-enine + D-glucose [RHEA:13269]
  1-(beta-D-galactosyl)-N-dodecanoylsphing-4-enine + cholesterol = cholesteryl 3-beta-D-galactoside + N-dodecanoylsphing-4-enine [RHEA:70255]
  a beta-D-galactosyl-(1<->1')-N-acylsphing-4-enine + cholesterol = cholesteryl 3-beta-D-galactoside + an N-acylsphing-4-enine [RHEA:70235]
  beta-D-xylosyl-(1<->1')-N-(9Z-octadecenoyl)-sphing-4-enine + cholesterol = cholesteryl 3-beta-D-xyloside + N-(9Z-octadecenoyl)-sphing-4-enine [RHEA:70251]
  beta-D-glucosyl-(1<->1)-N-octadecanoylsphing-4-enine + cholesterol = cholesteryl 3-beta-D-glucoside + N-octadecanoylsphing-4-enine [RHEA:70311]
  beta-D-glucosyl-N-dodecanoylsphing-4-enine + cholesterol = N-dodecanoylsphing-4-enine + cholesteryl 3-beta-D-glucoside [RHEA:70307]
  a beta-D-xylosyl-(1<->1')-N-acylsphing-4-enine + cholesterol = cholesteryl 3-beta-D-xyloside + an N-acylsphing-4-enine [RHEA:70239]
  beta-D-glucosyl-N-octanoylsphing-4E-enine + cholesterol = N-octanoylsphing-4-enine + cholesteryl 3-beta-D-glucoside [RHEA:70303]
  beta-D-glucosyl-(1<->1')-N-(15Z-tetracosenoyl)-sphing-4-enine + cholesterol = N-(15Z-tetracosenoyl)-sphing-4-enine + cholesteryl 3-beta-D-glucoside [RHEA:70315]
Member: glucosylceramidase (EC 3.2.1.45); galactosylceramidase (EC 3.2.1.46). Genes: Gba_1 (PSIHAE_R06190, A0A7K9BZ31)
  a beta-D-galactosyl-(1<->1')-N-acylsphing-4-enine + cholesterol = cholesteryl 3-beta-D-galactoside + an N-acylsphing-4-enine [RHEA:70235]
  a beta-D-glucosyl-(1<->1')-N-acylsphing-4-enine + cholesterol = cholesteryl 3-beta-D-glucoside + an N-acylsphing-4-enine [RHEA:58264]
  cholesteryl 3-beta-D-glucoside + H2O = cholesterol + D-glucose [RHEA:11956]
  beta-D-glucosyl-N-(9Z-octadecenoyl)-sphing-4E-enine + cholesterol = N-(9Z-octadecenoyl)-sphing-4-enine + cholesteryl 3-beta-D-glucoside [RHEA:58324]
  1-(beta-D-galactosyl)-N-dodecanoylsphing-4-enine + cholesterol = cholesteryl 3-beta-D-galactoside + N-dodecanoylsphing-4-enine [RHEA:70255]
  a beta-D-glucosyl-(1<->1')-N-acylsphing-4-enine + H2O = an N-acylsphing-4-enine + D-glucose [RHEA:13269]
  a beta-D-galactosyl-(1<->1')-N-acylsphing-4-enine + H2O = D-galactose + an N-acylsphing-4-enine [RHEA:14297]
  beta-D-xylosyl-(1<->1')-N-(9Z-octadecenoyl)-sphing-4-enine + cholesterol = cholesteryl 3-beta-D-xyloside + N-(9Z-octadecenoyl)-sphing-4-enine [RHEA:70251]
  beta-D-glucosyl-(1<->1)-N-octadecanoylsphing-4-enine + cholesterol = cholesteryl 3-beta-D-glucoside + N-octadecanoylsphing-4-enine [RHEA:70311]
  beta-D-glucosyl-N-dodecanoylsphing-4-enine + cholesterol = N-dodecanoylsphing-4-enine + cholesteryl 3-beta-D-glucoside [RHEA:70307]
  beta-D-glucosyl-N-octanoylsphing-4E-enine + cholesterol = N-octanoylsphing-4-enine + cholesteryl 3-beta-D-glucoside [RHEA:70303]
  beta-D-glucosyl-(1<->1')-N-(15Z-tetracosenoyl)-sphing-4-enine + cholesterol = N-(15Z-tetracosenoyl)-sphing-4-enine + cholesteryl 3-beta-D-glucoside [RHEA:70315]
  a beta-D-xylosyl-(1<->1')-N-acylsphing-4-enine + cholesterol = cholesteryl 3-beta-D-xyloside + an N-acylsphing-4-enine [RHEA:70239]
Member: galactosylceramidase (EC 3.2.1.46); glucosylceramidase (EC 3.2.1.45). Genes: Gba_2 (PSIHAE_R06191, A0A7K9BYX9)
  1-(beta-D-galactosyl)-N-dodecanoylsphing-4-enine + cholesterol = cholesteryl 3-beta-D-galactoside + N-dodecanoylsphing-4-enine [RHEA:70255]
  beta-D-glucosyl-N-(9Z-octadecenoyl)-sphing-4E-enine + cholesterol = N-(9Z-octadecenoyl)-sphing-4-enine + cholesteryl 3-beta-D-glucoside [RHEA:58324]
  a beta-D-galactosyl-(1<->1')-N-acylsphing-4-enine + cholesterol = cholesteryl 3-beta-D-galactoside + an N-acylsphing-4-enine [RHEA:70235]
  a beta-D-galactosyl-(1<->1')-N-acylsphing-4-enine + H2O = D-galactose + an N-acylsphing-4-enine [RHEA:14297]
  cholesteryl 3-beta-D-glucoside + H2O = cholesterol + D-glucose [RHEA:11956]
  a beta-D-glucosyl-(1<->1')-N-acylsphing-4-enine + H2O = an N-acylsphing-4-enine + D-glucose [RHEA:13269]
  a beta-D-glucosyl-(1<->1')-N-acylsphing-4-enine + cholesterol = cholesteryl 3-beta-D-glucoside + an N-acylsphing-4-enine [RHEA:58264]
  beta-D-glucosyl-N-octanoylsphing-4E-enine + cholesterol = N-octanoylsphing-4-enine + cholesteryl 3-beta-D-glucoside [RHEA:70303]
  beta-D-glucosyl-(1<->1')-N-(15Z-tetracosenoyl)-sphing-4-enine + cholesterol = N-(15Z-tetracosenoyl)-sphing-4-enine + cholesteryl 3-beta-D-glucoside [RHEA:70315]
  a beta-D-xylosyl-(1<->1')-N-acylsphing-4-enine + cholesterol = cholesteryl 3-beta-D-xyloside + an N-acylsphing-4-enine [RHEA:70239]
  beta-D-xylosyl-(1<->1')-N-(9Z-octadecenoyl)-sphing-4-enine + cholesterol = cholesteryl 3-beta-D-xyloside + N-(9Z-octadecenoyl)-sphing-4-enine [RHEA:70251]
  beta-D-glucosyl-(1<->1)-N-octadecanoylsphing-4-enine + cholesterol = cholesteryl 3-beta-D-glucoside + N-octadecanoylsphing-4-enine [RHEA:70311]
  beta-D-glucosyl-N-dodecanoylsphing-4-enine + cholesterol = N-dodecanoylsphing-4-enine + cholesteryl 3-beta-D-glucoside [RHEA:70307]
Member: galactosylceramidase (EC 3.2.1.46); glucosylceramidase (EC 3.2.1.45). Genes: Gba_0 (PSIHAE_R06187, A0A7K9BYX0)
  1-(beta-D-galactosyl)-N-dodecanoylsphing-4-enine + cholesterol = cholesteryl 3-beta-D-galactoside + N-dodecanoylsphing-4-enine [RHEA:70255]
  a beta-D-galactosyl-(1<->1')-N-acylsphing-4-enine + cholesterol = cholesteryl 3-beta-D-galactoside + an N-acylsphing-4-enine [RHEA:70235]
  beta-D-glucosyl-N-(9Z-octadecenoyl)-sphing-4E-enine + cholesterol = N-(9Z-octadecenoyl)-sphing-4-enine + cholesteryl 3-beta-D-glucoside [RHEA:58324]
  a beta-D-galactosyl-(1<->1')-N-acylsphing-4-enine + H2O = D-galactose + an N-acylsphing-4-enine [RHEA:14297]
  a beta-D-glucosyl-(1<->1')-N-acylsphing-4-enine + H2O = an N-acylsphing-4-enine + D-glucose [RHEA:13269]
  cholesteryl 3-beta-D-glucoside + H2O = cholesterol + D-glucose [RHEA:11956]
  a beta-D-glucosyl-(1<->1')-N-acylsphing-4-enine + cholesterol = cholesteryl 3-beta-D-glucoside + an N-acylsphing-4-enine [RHEA:58264]
  beta-D-xylosyl-(1<->1')-N-(9Z-octadecenoyl)-sphing-4-enine + cholesterol = cholesteryl 3-beta-D-xyloside + N-(9Z-octadecenoyl)-sphing-4-enine [RHEA:70251]
  beta-D-glucosyl-(1<->1)-N-octadecanoylsphing-4-enine + cholesterol = cholesteryl 3-beta-D-glucoside + N-octadecanoylsphing-4-enine [RHEA:70311]
  beta-D-glucosyl-N-octanoylsphing-4E-enine + cholesterol = N-octanoylsphing-4-enine + cholesteryl 3-beta-D-glucoside [RHEA:70303]
  beta-D-glucosyl-(1<->1')-N-(15Z-tetracosenoyl)-sphing-4-enine + cholesterol = N-(15Z-tetracosenoyl)-sphing-4-enine + cholesteryl 3-beta-D-glucoside [RHEA:70315]
  beta-D-glucosyl-N-dodecanoylsphing-4-enine + cholesterol = N-dodecanoylsphing-4-enine + cholesteryl 3-beta-D-glucoside [RHEA:70307]
  a beta-D-xylosyl-(1<->1')-N-acylsphing-4-enine + cholesterol = cholesteryl 3-beta-D-xyloside + an N-acylsphing-4-enine [RHEA:70239]
Other members. Genes: Star_0 (PSIHAE_R09597, A0A7K9CDJ8), Star_1 (PSIHAE_R03821, A0A7K9CK35)

Pathway: cholesterol metabolism (steroid metabolism) in Psilopogon haemacephalus.
